Pathway: Propanoate metabolism - Peterkaempfera bronchialis
KEGG pathway stri00640
Organism: Peterkaempfera bronchialis (Prokaryotes > Bacteria > Actinomycetota > Peterkaempfera)
Derived from the reference map by orthology, which does not show that the pathway is active here.
Class: Metabolism > Carbohydrate metabolism

## Propanoyl-CoA metabolism, propanoyl-CoA => succinyl-CoA (module M00741, complete in this genome)
1. Propanoyl-CoA => (S)-Methylmalonyl-CoA. ATP + Propanoyl-CoA + HCO3- <=> ADP + Orthophosphate + (S)-Methylmalonyl-CoA (R01859, EC 6.4.1.3). Catalysed by acetyl-CoA/propionyl-CoA/long-chain acyl-CoA carboxylase, biotin carboxylase, biotin carboxyl carrier protein: C7M71_010925; propionyl-CoA/long-chain acyl-CoA carboxylase carboxyl transferase subunit: C7M71_010900; acyl-CoA carboxylase epsilon subunit: C7M71_010905.
2. (S)-Methylmalonyl-CoA <=> (R)-Methylmalonyl-CoA. (R)-Methylmalonyl-CoA <=> (S)-Methylmalonyl-CoA (R02765, EC 5.1.99.1). Catalysed by methylmalonyl-CoA/ethylmalonyl-CoA epimerase: mce (C7M71_020860).
3. (R)-Methylmalonyl-CoA <=> Succinyl-CoA (R00833, EC 5.4.99.2). Catalysed by methylmalonyl-CoA mutase: C7M71_029290, mutA (C7M71_029295); methylmalonyl-CoA mutase, N-terminal domain: C7M71_011185, C7M71_007235.

## Further reactions
* Propenoyl-CoA <=> 3-Hydroxypropionyl-CoA. 3-Hydroxypropionyl-CoA <=> Propenoyl-CoA + H2O (R03045, EC 4.2.1.17). Catalysed by enoyl-CoA hydratase: C7M71_021060.
* 3-Oxopropanoate => Acetyl-CoA. 3-Oxopropanoate + CoA + NAD+ <=> Acetyl-CoA + CO2 + NADH + H+ (R00705, EC 1.2.1.18, 1.2.1.27). Catalysed by malonate-semialdehyde dehydrogenase (acetylating) / methylmalonate-semialdehyde dehydrogenase: mmsA (C7M71_021805).
* 3-Oxopropanoate => Acetyl-CoA. 3-Oxopropanoate + CoA + NADP+ <=> Acetyl-CoA + CO2 + NADPH + H+ (R00706, EC 1.2.1.18). Catalysed by malonate-semialdehyde dehydrogenase (acetylating) / methylmalonate-semialdehyde dehydrogenase: mmsA.
* Propanoyl-CoA <=> Propionyladenylate. Propionyladenylate + CoA <=> AMP + Propanoyl-CoA (R00926, EC 6.2.1.1). Catalysed by acetyl-CoA synthetase: C7M71_005255, acs (C7M71_016720), C7M71_005420.
* Propionyladenylate <=> Propanoate. ATP + Propanoate <=> Diphosphate + Propionyladenylate (R01354, EC 6.2.1.1). Catalysed by acetyl-CoA synthetase: C7M71_005255, acs, C7M71_005420.
* Propanoyl phosphate <=> Propanoyl-CoA. Propanoyl-CoA + Orthophosphate <=> Propanoyl phosphate + CoA (R00921, EC 2.3.1.8). Catalysed by phosphate acetyltransferase: C7M71_020970.
* Thiamin diphosphate + 2-Oxobutanoate => 2-(alpha-Hydroxypropyl)thiamine diphosphate. 2-Oxobutanoate + Thiamin diphosphate <=> 2-(alpha-Hydroxypropyl)thiamine diphosphate + CO2 (R10996, EC 1.2.4.4). Catalysed by 2-oxoisovalerate dehydrogenase E1 component subunit alpha: pdhA (C7M71_015740), pdhA (C7M71_015185), pdhA (C7M71_007250); 2-oxoisovalerate dehydrogenase E1 component subunit beta: C7M71_007245, C7M71_015180, C7M71_015745.
* 2-(alpha-Hydroxypropyl)thiamine diphosphate + Enzyme N6-(lipoyl)lysine <=> Enzyme N6-(S-propyldihydrolipoyl)lysine + Thiamin diphosphate (R10997, EC 1.2.4.4). Catalysed by 2-oxoisovalerate dehydrogenase E1 component subunit alpha: pdhA; 2-oxoisovalerate dehydrogenase E1 component subunit beta: C7M71_007245, C7M71_015180, C7M71_015745.
* Enzyme N6-(S-propyldihydrolipoyl)lysine => Enzyme N6-(dihydrolipoyl)lysine + Propanoyl-CoA. Propanoyl-CoA + Enzyme N6-(dihydrolipoyl)lysine <=> CoA + Enzyme N6-(S-propyldihydrolipoyl)lysine (R10998, EC 2.3.1.168). Catalysed by 2-oxoisovalerate dehydrogenase E2 component (dihydrolipoyl transacylase): C7M71_007240, C7M71_015175, C7M71_015750.
* Enzyme N6-(dihydrolipoyl)lysine => Enzyme N6-(lipoyl)lysine. Enzyme N6-(dihydrolipoyl)lysine + NAD+ <=> Enzyme N6-(lipoyl)lysine + NADH + H+ (R07618, EC 1.8.1.4). Catalysed by dihydrolipoyl dehydrogenase: lpdA (C7M71_018375), lpdA (C7M71_006665).
* Propanoate <=> Propanoyl phosphate. ATP + Propanoate <=> ADP + Propanoyl phosphate (R01353, EC 2.7.2.1). Catalysed by acetate kinase: C7M71_020965, C7M71_026145.
* beta-Alanine <=> 3-Oxopropanoate. beta-Alanine + 2-Oxoglutarate <=> 3-Oxopropanoate + L-Glutamate (R00908, EC 2.6.1.19). Catalysed by 4-aminobutyrate aminotransferase: C7M71_004835; 4-aminobutyrate aminotransferase / (S)-3-amino-2-methylpropionate transaminase / 5-aminovalerate transaminase: gabT (C7M71_021835), gabT (C7M71_026245).
* Acetyl-CoA => Malonyl-CoA. ATP + Acetyl-CoA + HCO3- <=> ADP + Orthophosphate + Malonyl-CoA (R00742, EC 6.4.1.2). Catalysed by acetyl-CoA carboxylase biotin carboxyl carrier protein: C7M71_020135; acetyl-CoA/propionyl-CoA/long-chain acyl-CoA carboxylase, biotin carboxylase, biotin carboxyl carrier protein: C7M71_010925.
* (S)-Methylmalonate semialdehyde => Propanoyl-CoA. (S)-Methylmalonate semialdehyde + CoA + NAD+ <=> Propanoyl-CoA + CO2 + NADH + H+ (R00935, EC 1.2.1.27). Catalysed by malonate-semialdehyde dehydrogenase (acetylating) / methylmalonate-semialdehyde dehydrogenase: mmsA.
* Succinate <=> Succinyl-CoA. ATP + Succinate + CoA <=> ADP + Orthophosphate + Succinyl-CoA (R00405, EC 6.2.1.5). Catalysed by succinyl-CoA synthetase alpha subunit: C7M71_011415; succinyl-CoA synthetase beta subunit: C7M71_011420.

## Modules complete in this genome
* Propanoyl-CoA metabolism, propanoyl-CoA => succinyl-CoA (M00741)
